CTP biosynthesis via de novo pathway in Limnohabitans parvus II-B4

Class: Pyrimidine metabolism. Proteins placed by automatic annotation (unreviewed entries).

Sub-pathway: UDP from UMP (UMPK route)
Step 1 of 1: UMP kinase (EC 2.7.4.22). Genes: pyrH (B9Z37_11695, A0A315EA03)
  UMP + ATP = UDP + ADP [RHEA:24400]

Sub-pathway: CTP from UDP
Step 2 of 2: CTP synthase (glutamine hydrolyzing) (EC 6.3.4.2). Genes: pyrG (B9Z37_11135, A0A315E9Q2)
  UTP + L-glutamine + ATP + H2O = CTP + L-glutamate + ADP + phosphate + 2 H(+) [RHEA:26426]
  L-glutamine + H2O = L-glutamate + NH4(+) [RHEA:15889]
  UTP + NH4(+) + ATP = CTP + ADP + phosphate + 2 H(+) [RHEA:16597]
